Organism: Homo sapiens
Evidence: text mining, prediction, high-throughput screens or automatic expansion of pathway diagrams; not curated as such by hand

Text-mined or predicted regulation:
- Transcription factors without a cited paper, each regulates transcription of [this gene product]: CEBPA, CTCF, EGR1, FOXA1, TFAP2C [PAZAR, DoRothEA confidence D]; ESR1 [HOCOMOCO, PAZAR, DoRothEA confidence C]; PGR [RegNetwork, TRED, DoRothEA confidence D]

Target: OVGP1
Identifier: Q12889
Protein name: Oviduct-specific glycoprotein